A KEGG organism pathway
Organism: Thalassomonas actiniarum (Prokaryotes > Bacteria > other Gammaproteobacteria > Thalassomonas)
The steps and any description are KEGG's general ones. This genome's genes are matched to them by orthology.

Reaction sequence 1
1. L-Leucine <=> 4-Methyl-2-oxopentanoate. L-Leucine + 2-Oxoglutarate <=> 4-Methyl-2-oxopentanoate + L-Glutamate (R01090, EC 2.6.1.42). Catalysed by branched-chain amino acid aminotransferase: SG35_027805.
2. 4-Methyl-2-oxopentanoate + Enzyme N6-(lipoyl)lysine => [Dihydrolipoyllysine-residue (2-methylpropanoyl)transferase] S-(3-methylbutanoyl)dihydrolipoyllysine. 4-Methyl-2-oxopentanoate + Thiamin diphosphate <=> 3-Methyl-1-hydroxybutyl-ThPP + CO2 (R07601, EC 1.2.4.4). Catalysed by 2-oxoisovalerate dehydrogenase E1 component subunit alpha: SG35_010345; 2-oxoisovalerate dehydrogenase E1 component subunit beta: SG35_010350; 2-oxoisovalerate dehydrogenase E1 component: SG35_025030. Then: 3-Methyl-1-hydroxybutyl-ThPP + Enzyme N6-(lipoyl)lysine <=> [Dihydrolipoyllysine-residue (2-methylpropanoyl)transferase] S-(3-methylbutanoyl)dihydrolipoyllysine + Thiamin diphosphate (R07602, EC 1.2.4.4). Catalysed by 2-oxoisovalerate dehydrogenase E1 component subunit alpha: SG35_010345; 2-oxoisovalerate dehydrogenase E1 component subunit beta: SG35_010350; 2-oxoisovalerate dehydrogenase E1 component: SG35_025030.
3. [Dihydrolipoyllysine-residue (2-methylpropanoyl)transferase] S-(3-methylbutanoyl)dihydrolipoyllysine => 3-Methylbutanoyl-CoA + Enzyme N6-(dihydrolipoyl)lysine. 3-Methylbutanoyl-CoA + Enzyme N6-(dihydrolipoyl)lysine <=> CoA + [Dihydrolipoyllysine-residue (2-methylpropanoyl)transferase] S-(3-methylbutanoyl)dihydrolipoyllysine (R04097, EC 2.3.1.168). Catalysed by 2-oxoisovalerate dehydrogenase E2 component (dihydrolipoyl transacylase): SG35_010355.
4. Enzyme N6-(dihydrolipoyl)lysine => Enzyme N6-(lipoyl)lysine. Enzyme N6-(dihydrolipoyl)lysine + NAD+ <=> Enzyme N6-(lipoyl)lysine + NADH + H+ (R07618, EC 1.8.1.4). Catalysed by dihydrolipoyl dehydrogenase: lpdA (SG35_024730), SG35_008515.
5. From the product of step 3: 3-Methylbutanoyl-CoA => 3-Methylcrotonyl-CoA. 3-Methylbutanoyl-CoA + FAD <=> 3-Methylcrotonyl-CoA + FADH2 (R04095, EC 1.3.8.4, 1.3.8.7). Catalysed by acyl-CoA dehydrogenase: SG35_017145, SG35_031670; isovaleryl-CoA dehydrogenase: SG35_017565.
6. 3-Methylcrotonyl-CoA => 3-Methylglutaconyl-CoA. ATP + 3-Methylcrotonyl-CoA + HCO3- <=> ADP + Orthophosphate + 3-Methylglutaconyl-CoA (R04138, EC 6.4.1.4). Catalysed by 3-methylcrotonyl-CoA carboxylase alpha subunit: SG35_017580; 3-methylcrotonyl-CoA carboxylase beta subunit: SG35_017570.
7. 3-Methylglutaconyl-CoA <=> (S)-3-Hydroxy-3-methylglutaryl-CoA. (S)-3-Hydroxy-3-methylglutaryl-CoA <=> 3-Methylglutaconyl-CoA + H2O (R02085, EC 4.2.1.18). Catalysed by methylglutaconyl-CoA hydratase: SG35_017575.
8. (S)-3-Hydroxy-3-methylglutaryl-CoA => Acetoacetate. (S)-3-Hydroxy-3-methylglutaryl-CoA <=> Acetyl-CoA + Acetoacetate (R01360, EC 4.1.3.4). Catalysed by hydroxymethylglutaryl-CoA lyase: SG35_017585.

Further reactions
L-Leucine <=> 4-Methyl-2-oxopentanoate. L-Leucine + H2O + NAD+ <=> 4-Methyl-2-oxopentanoate + Ammonia + NADH + H+ (R01088, EC 1.4.1.9). Catalysed by leucine dehydrogenase: SG35_014945.
3-Methyl-2-oxobutanoic acid + Thiamin diphosphate => 2-Methyl-1-hydroxypropyl-ThPP. 3-Methyl-2-oxobutanoic acid + Thiamin diphosphate <=> 2-Methyl-1-hydroxypropyl-ThPP + CO2 (R07599, EC 1.2.4.4). Catalysed by 2-oxoisovalerate dehydrogenase E1 component subunit alpha: SG35_010345; 2-oxoisovalerate dehydrogenase E1 component subunit beta: SG35_010350; 2-oxoisovalerate dehydrogenase E1 component: SG35_025030.
2-Methyl-1-hydroxypropyl-ThPP + Enzyme N6-(lipoyl)lysine <=> [Dihydrolipoyllysine-residue (2-methylpropanoyl)transferase] S-(2-methylpropanoyl)dihydrolipoyllysine + Thiamin diphosphate (R07600, EC 1.2.4.4). Catalysed by 2-oxoisovalerate dehydrogenase E1 component subunit alpha: SG35_010345; 2-oxoisovalerate dehydrogenase E1 component subunit beta: SG35_010350; 2-oxoisovalerate dehydrogenase E1 component: SG35_025030.
(S)-3-Methyl-2-oxopentanoic acid + Thiamin diphosphate => 2-Methyl-1-hydroxybutyl-ThPP. (S)-3-Methyl-2-oxopentanoic acid + Thiamin diphosphate <=> 2-Methyl-1-hydroxybutyl-ThPP + CO2 (R07603, EC 1.2.4.4). Catalysed by 2-oxoisovalerate dehydrogenase E1 component subunit alpha: SG35_010345; 2-oxoisovalerate dehydrogenase E1 component subunit beta: SG35_010350; 2-oxoisovalerate dehydrogenase E1 component: SG35_025030.
Enzyme N6-(lipoyl)lysine + 2-Methyl-1-hydroxybutyl-ThPP => [Dihydrolipoyllysine-residue (2-methylpropanoyl)transferase] S-(2-methylbutanoyl)dihydrolipoyllysine + Thiamin diphosphate. 2-Methyl-1-hydroxybutyl-ThPP + Enzyme N6-(lipoyl)lysine <=> [Dihydrolipoyllysine-residue (2-methylpropanoyl)transferase] S-(2-methylbutanoyl)dihydrolipoyllysine + Thiamin diphosphate (R07604, EC 1.2.4.4). Catalysed by 2-oxoisovalerate dehydrogenase E1 component subunit alpha: SG35_010345; 2-oxoisovalerate dehydrogenase E1 component subunit beta: SG35_010350; 2-oxoisovalerate dehydrogenase E1 component: SG35_025030.
[Dihydrolipoyllysine-residue (2-methylpropanoyl)transferase] S-(2-methylbutanoyl)dihydrolipoyllysine => (S)-2-Methylbutanoyl-CoA + Enzyme N6-(dihydrolipoyl)lysine. (S)-2-Methylbutanoyl-CoA + Enzyme N6-(dihydrolipoyl)lysine <=> CoA + [Dihydrolipoyllysine-residue (2-methylpropanoyl)transferase] S-(2-methylbutanoyl)dihydrolipoyllysine (R03174, EC 2.3.1.168). Catalysed by 2-oxoisovalerate dehydrogenase E2 component (dihydrolipoyl transacylase): SG35_010355.
(S)-2-Methylbutanoyl-CoA => 2-Methylbut-2-enoyl-CoA. (S)-2-Methylbutanoyl-CoA + Acceptor <=> 2-Methylbut-2-enoyl-CoA + Reduced acceptor (R03172, EC 1.3.8.1, 1.3.8.7). Catalysed by butyryl-CoA dehydrogenase: SG35_004145; acyl-CoA dehydrogenase: SG35_017145, SG35_031670.
2-Methylbut-2-enoyl-CoA => (2S,3S)-3-Hydroxy-2-methylbutanoyl-CoA. (2S,3S)-3-Hydroxy-2-methylbutanoyl-CoA <=> 2-Methylbut-2-enoyl-CoA + H2O (R04204, EC 4.2.1.17). Catalysed by 3-hydroxyacyl-CoA dehydrogenase / enoyl-CoA hydratase / 3-hydroxybutyryl-CoA epimerase: fadJ (SG35_008020), SG35_009110; 3-hydroxyacyl-CoA dehydrogenase / enoyl-CoA hydratase / 3-hydroxybutyryl-CoA epimerase / enoyl-CoA isomerase: fadB (SG35_024055).
(2S,3S)-3-Hydroxy-2-methylbutanoyl-CoA <=> 2-Methylacetoacetyl-CoA. (2S,3S)-3-Hydroxy-2-methylbutanoyl-CoA + NAD+ <=> 2-Methylacetoacetyl-CoA + NADH + H+ (R04203, EC 1.1.1.35). Catalysed by 3-hydroxyacyl-CoA dehydrogenase / enoyl-CoA hydratase / 3-hydroxybutyryl-CoA epimerase: fadJ, SG35_009110; 3-hydroxyacyl-CoA dehydrogenase / enoyl-CoA hydratase / 3-hydroxybutyryl-CoA epimerase / enoyl-CoA isomerase: fadB.
2-Methylacetoacetyl-CoA => Propanoyl-CoA + Acetyl-CoA. Propanoyl-CoA + Acetyl-CoA <=> CoA + 2-Methylacetoacetyl-CoA (R00927, EC 2.3.1.16). Catalysed by acetyl-CoA acyltransferase: fadA (SG35_024050), fadI (SG35_008015).
Acetyl-CoA <=> Acetoacetyl-CoA. 2 Acetyl-CoA <=> CoA + Acetoacetyl-CoA (R00238, EC 2.3.1.16, 2.3.1.9). Catalysed by acetyl-CoA C-acetyltransferase: SG35_017555, SG35_009105; acetyl-CoA acyltransferase: fadA, fadI.
[Dihydrolipoyllysine-residue (2-methylpropanoyl)transferase] S-(2-methylpropanoyl)dihydrolipoyllysine => 2-Methylpropanoyl-CoA + Enzyme N6-(dihydrolipoyl)lysine. 2-Methylpropanoyl-CoA + Enzyme N6-(dihydrolipoyl)lysine <=> CoA + [Dihydrolipoyllysine-residue (2-methylpropanoyl)transferase] S-(2-methylpropanoyl)dihydrolipoyllysine (R02662, EC 2.3.1.168). Catalysed by 2-oxoisovalerate dehydrogenase E2 component (dihydrolipoyl transacylase): SG35_010355.
2-Methylpropanoyl-CoA => 2-Methylprop-2-enoyl-CoA. 2-Methylpropanoyl-CoA + Acceptor <=> 2-Methylprop-2-enoyl-CoA + Reduced acceptor (R02661, EC 1.3.8.1, 1.3.8.7). Catalysed by butyryl-CoA dehydrogenase: SG35_004145; acyl-CoA dehydrogenase: SG35_017145, SG35_031670.
2-Methylprop-2-enoyl-CoA => (S)-3-Hydroxyisobutyryl-CoA. 2-Methylprop-2-enoyl-CoA + H2O <=> (S)-3-Hydroxyisobutyryl-CoA (R04224, EC 4.2.1.17). Catalysed by 3-hydroxyacyl-CoA dehydrogenase / enoyl-CoA hydratase / 3-hydroxybutyryl-CoA epimerase: fadJ, SG35_009110; 3-hydroxyacyl-CoA dehydrogenase / enoyl-CoA hydratase / 3-hydroxybutyryl-CoA epimerase / enoyl-CoA isomerase: fadB.
(S)-3-Hydroxyisobutyrate <=> (S)-Methylmalonate semialdehyde. (S)-3-Hydroxyisobutyrate + NAD+ <=> (S)-Methylmalonate semialdehyde + NADH + H+ (R05066, EC 1.1.1.31). Catalysed by 3-hydroxyisobutyrate dehydrogenase: mmsB (SG35_017535).
3-Methylcrotonyl-CoA <=> 3-Hydroxyisovaleryl-CoA. 3-Hydroxyisovaleryl-CoA <=> 3-Methylcrotonyl-CoA + H2O (R04137, EC 4.2.1.17). Catalysed by 3-hydroxyacyl-CoA dehydrogenase / enoyl-CoA hydratase / 3-hydroxybutyryl-CoA epimerase: fadJ, SG35_009110; 3-hydroxyacyl-CoA dehydrogenase / enoyl-CoA hydratase / 3-hydroxybutyryl-CoA epimerase / enoyl-CoA isomerase: fadB.
Acetoacetate <=> Acetoacetyl-CoA. Succinyl-CoA + Acetoacetate <=> Succinate + Acetoacetyl-CoA (R00410, EC 2.8.3.5). Catalysed by 3-oxoacid CoA-transferase subunit A: SG35_017590; 3-oxoacid CoA-transferase subunit B: SG35_017595.
L-Valine <=> 3-Methyl-2-oxobutanoic acid. L-Valine + 2-Oxoglutarate <=> 3-Methyl-2-oxobutanoic acid + L-Glutamate (R01214, EC 2.6.1.42). Catalysed by branched-chain amino acid aminotransferase: SG35_027805.
L-Valine <=> 3-Methyl-2-oxobutanoic acid. L-Valine + H2O + NAD+ <=> 3-Methyl-2-oxobutanoic acid + Ammonia + NADH + H+ (R01434, EC 1.4.1.9). Catalysed by leucine dehydrogenase: SG35_014945.
2-Methyl-3-oxopropanoate => Propanoyl-CoA. 2-Methyl-3-oxopropanoate + CoA + NAD+ <=> Propanoyl-CoA + CO2 + NADH + H+ (R00922, EC 1.2.1.27). Catalysed by malonate-semialdehyde dehydrogenase (acetylating) / methylmalonate-semialdehyde dehydrogenase: SG35_021185.
L-Isoleucine <=> (S)-3-Methyl-2-oxopentanoic acid. L-Isoleucine + 2-Oxoglutarate <=> (S)-3-Methyl-2-oxopentanoic acid + L-Glutamate (R02199, EC 2.6.1.42). Catalysed by branched-chain amino acid aminotransferase: SG35_027805.

The pathway described above: Valine, leucine and isoleucine degradation - Thalassomonas actiniarum
KEGG pathway tact00280
Class: Metabolism > Amino acid metabolism

Modules complete in this genome
Leucine degradation, leucine => acetoacetate + acetyl-CoA (M00036)
